Pyruvate oxidation in Adlercreutzia equolifaciens DSM 19450

Genome GCF_000478885.1 (Actinomycetota); 4 of 10 orthologous groups present.

- PorA, Pyruvate:ferredoxin oxidoreductase or related 2-oxoacid:ferredoxin oxidoreductase, alpha subunit (COG0674; EC 1.2.7.1): AEQU_RS03875 (WP_022739626.1, 396 aa), AEQU_RS05670 (WP_022739973.1, 356 aa), AEQU_RS07460 (WP_022740317.1, 1183 aa)
  2 oxidized [2Fe-2S]-[ferredoxin] + pyruvate + CoA = 2 reduced [2Fe-2S]-[ferredoxin] + acetyl-CoA + CO2 + H(+)
- PorB, Pyruvate:ferredoxin oxidoreductase or related 2-oxoacid:ferredoxin oxidoreductase, beta subunit (COG1013; EC 1.2.7.1): AEQU_RS03880 (WP_022739627.1, 305 aa), AEQU_RS05665 (WP_022739972.1, 284 aa), AEQU_RS07460 (WP_022740317.1, 1183 aa)
  2 oxidized [2Fe-2S]-[ferredoxin] + pyruvate + CoA = 2 reduced [2Fe-2S]-[ferredoxin] + acetyl-CoA + CO2 + H(+)
- PorG, Pyruvate:ferredoxin oxidoreductase or related 2-oxoacid:ferredoxin oxidoreductase, gamma subunit (COG1014; EC 1.2.7.1): AEQU_RS03865 (WP_022739624.1, 223 aa), AEQU_RS05275 (WP_022739892.1, 197 aa), AEQU_RS05660 (WP_022739971.1, 177 aa), AEQU_RS07460 (WP_022740317.1, 1183 aa), AEQU_RS11040 (WP_022741625.1, 233 aa)
  2 oxidized [2Fe-2S]-[ferredoxin] + pyruvate + CoA = 2 reduced [2Fe-2S]-[ferredoxin] + acetyl-CoA + CO2 + H(+)
- PorD, Pyruvate:ferredoxin oxidoreductase or related 2-oxoacid:ferredoxin oxidoreductase, delta subunit (COG1144; EC 1.2.7.1): AEQU_RS12110 (WP_022739625.1, 181 aa)
  2 oxidized [2Fe-2S]-[ferredoxin] + pyruvate + CoA = 2 reduced [2Fe-2S]-[ferredoxin] + acetyl-CoA + CO2 + H(+)
Not found in this genome: AcoB (COG0022), AceF (COG0508), AcoA (COG1071), PflD (COG1882), AceE (COG2609), PDC1 (COG3961)
